Guanine degradation in Gluconobacter wancherniae NBRC 103581

Class: Purine metabolism. Proteins placed by automatic annotation (unreviewed entries).

Sub-pathway: xanthine from guanine
Step 1 of 1: guanine deaminase (EC 3.5.4.3). Genes: guaD (GWA01_14840, A0A511AZT7)
  guanine + H2O + H(+) = xanthine + NH4(+) [RHEA:14665]
